7-cyano-7-deazaguanine biosynthesis in Thermodesulfobacterium geofontis OPF15

Class: Purine metabolism. Proteins placed by automatic annotation (unreviewed entries).

Member: 6-carboxytetrahydropterin synthase (EC 4.1.2.50). Genes: TOPB45_1346 (F8C2N0)
  7,8-dihydroneopterin 3'-triphosphate + H2O = 6-carboxy-5,6,7,8-tetrahydropterin + triphosphate + acetaldehyde + 2 H(+) [RHEA:27966]
Member: 7-carboxy-7-deazaguanine synthase (EC 4.3.99.3). Genes: queE (TOPB45_1347, F8C2N1)
  6-carboxy-5,6,7,8-tetrahydropterin + H(+) = 7-carboxy-7-carbaguanine + NH4(+) [RHEA:27974]
Member: 7-cyano-7-deazaguanine synthase (EC 6.3.4.20). Genes: queC (TOPB45_1604, F8C3V8)
  7-carboxy-7-carbaguanine + NH4(+) + 2 ATP = 7-cyano-7-carbaguanine + 2 AMP + 2 diphosphate + 2 H(+) [RHEA:27982]
